Pathway: Phenylalanine, tyrosine and tryptophan biosynthesis - Streptococcus gwangjuensis
KEGG pathway sgw00400
Organism: Streptococcus gwangjuensis (Prokaryotes > Bacteria > Bacilli > Streptococcus)
The steps and any description are KEGG's general ones. This genome's genes are matched to them by orthology.
Class: Metabolism > Amino acid metabolism

Tryptophan biosynthesis, chorismate => tryptophan (module M00023, complete in this genome):
1. Chorismate => Anthranilate. Chorismate + Ammonia <=> Anthranilate + Pyruvate + H2O (R00985, EC 4.1.3.27). Catalysed by anthranilate synthase component I: trpE (D7D53_06525); anthranilate synthase component II: D7D53_06520. Alternatively: Chorismate + L-Glutamine <=> Anthranilate + Pyruvate + L-Glutamate (R00986, EC 4.1.3.27). Catalysed by anthranilate synthase component I: trpE; anthranilate synthase component II: D7D53_06520.
2. Anthranilate <=> N-(5-Phospho-D-ribosyl)anthranilate. N-(5-Phospho-D-ribosyl)anthranilate + Diphosphate <=> Anthranilate + 5-Phospho-alpha-D-ribose 1-diphosphate (R01073, EC 2.4.2.18). Catalysed by anthranilate phosphoribosyltransferase: trpD (D7D53_06515).
3. N-(5-Phospho-D-ribosyl)anthranilate <=> 1-(2-Carboxyphenylamino)-1-deoxy-D-ribulose 5-phosphate (R03509, EC 5.3.1.24). Catalysed by phosphoribosylanthranilate isomerase: D7D53_06505.
4. 1-(2-Carboxyphenylamino)-1-deoxy-D-ribulose 5-phosphate <=> Indoleglycerol phosphate. 1-(2-Carboxyphenylamino)-1-deoxy-D-ribulose 5-phosphate <=> Indoleglycerol phosphate + CO2 + H2O (R03508, EC 4.1.1.48). Catalysed by indole-3-glycerol phosphate synthase: trpC (D7D53_06510).
5. Indoleglycerol phosphate <=> L-Tryptophan. L-Serine + Indoleglycerol phosphate <=> L-Tryptophan + D-Glyceraldehyde 3-phosphate + H2O (R02722, EC 4.2.1.20). Catalysed by tryptophan synthase alpha chain: D7D53_06495; tryptophan synthase beta chain: trpB (D7D53_06500), trpB (D7D53_06530).

Shikimate pathway, phosphoenolpyruvate + erythrose-4P => chorismate (module M00022, partly present):
1. Phosphoenolpyruvate + D-Erythrose 4-phosphate => 2-Dehydro-3-deoxy-D-arabino-heptonate 7-phosphate. Phosphoenolpyruvate + D-Erythrose 4-phosphate + H2O <=> 2-Dehydro-3-deoxy-D-arabino-heptonate 7-phosphate + Orthophosphate (R01826, EC 2.5.1.54). Catalysed by 3-deoxy-7-phosphoheptulonate synthase: D7D53_06250, D7D53_06255.
2. 2-Dehydro-3-deoxy-D-arabino-heptonate 7-phosphate => 3-Dehydroquinate. 2-Dehydro-3-deoxy-D-arabino-heptonate 7-phosphate <=> 3-Dehydroquinate + Orthophosphate (R03083, EC 4.2.3.4). Catalysed by 3-dehydroquinate synthase: D7D53_05280.
3. 3-Dehydroquinate <=> 3-Dehydroshikimate. 3-Dehydroquinate <=> 3-Dehydroshikimate + H2O (R03084, EC 4.2.1.10). Catalysed by 3-dehydroquinate dehydratase I: D7D53_05290.
4. 3-Dehydroshikimate <=> Shikimate. Reaction R02413. No gene is listed for this step.
5. Shikimate => Shikimate 3-phosphate. ATP + Shikimate <=> ADP + Shikimate 3-phosphate (R02412, EC 2.7.1.71). Catalysed by shikimate kinase: D7D53_05250.
6. Shikimate 3-phosphate <=> 5-O-(1-Carboxyvinyl)-3-phosphoshikimate. Phosphoenolpyruvate + Shikimate 3-phosphate <=> Orthophosphate + 5-O-(1-Carboxyvinyl)-3-phosphoshikimate (R03460, EC 2.5.1.19). Catalysed by 3-phosphoshikimate 1-carboxyvinyltransferase: aroA (D7D53_05255).
7. 5-O-(1-Carboxyvinyl)-3-phosphoshikimate => Chorismate. 5-O-(1-Carboxyvinyl)-3-phosphoshikimate <=> Chorismate + Orthophosphate (R01714, EC 4.2.3.5). Catalysed by chorismate synthase: aroC (D7D53_05275).

Phenylalanine biosynthesis, chorismate => phenylpyruvate => phenylalanine (module M00024, partly present):
1. Chorismate <=> Prephenate (R01715, EC 5.4.99.5). Catalysed by chorismate mutase: D7D53_02700.
2. Prephenate => Phenylpyruvate. Prephenate <=> Phenylpyruvate + H2O + CO2 (R01373, EC 4.2.1.51). Catalysed by prephenate dehydratase: pheA (D7D53_05245).
3. Phenylpyruvate <=> L-Phenylalanine. Reaction R00694. No gene is listed for this step.

Further reactions:
- Prephenate <=> 3-(4-Hydroxyphenyl)pyruvate. Prephenate + NAD+ <=> 3-(4-Hydroxyphenyl)pyruvate + CO2 + NADH + H+ (R01728, EC 1.3.1.12). Catalysed by prephenate dehydrogenase: D7D53_05270.
- L-Arogenate => L-Phenylalanine. L-Arogenate <=> L-Phenylalanine + H2O + CO2 (R00691, EC 4.2.1.51). Catalysed by prephenate dehydratase: pheA.
- Indoleglycerol phosphate <=> Indole. Indoleglycerol phosphate <=> Indole + D-Glyceraldehyde 3-phosphate (R02340, EC 4.2.1.20). Catalysed by tryptophan synthase alpha chain: D7D53_06495; tryptophan synthase beta chain: trpB.
- Indole => L-Tryptophan. L-Serine + Indole <=> L-Tryptophan + H2O (R00674, EC 4.2.1.20). Catalysed by tryptophan synthase alpha chain: D7D53_06495; tryptophan synthase beta chain: trpB.

Modules complete in this genome:
- Tryptophan biosynthesis, chorismate => tryptophan (M00023)
